Organism: Malus domestica
Source: MapMan bin assignment (PLAZA 5.0)

Genes assigned to this bin (1):
- MD04G1023600

MapMan bin: RNA biosynthesis > RNA polymerase II-dependent transcription > transcription termination > R-loop removal > type-1A topoisomerase (TOP3b)
Identifier: 15.3.6.2.3
Parent bin: RNA biosynthesis > RNA polymerase II-dependent transcription > transcription termination > R-loop removal
